Folate biosynthesis - Myroides profundi
KEGG pathway mpw00790
Organism: Myroides profundi (Prokaryotes > Bacteria > Bacteroidota > Myroides)
Derived from the reference map by orthology, which does not show that the pathway is active here.
Class: Metabolism > Metabolism of cofactors and vitamins

Tetrahydrofolate biosynthesis, GTP => THF (module M00126, partly present):
1. GTP => Formamidopyrimidine nucleoside triphosphate. GTP + H2O <=> Formamidopyrimidine nucleoside triphosphate (R00428, EC 3.5.4.16). Catalysed by GTP cyclohydrolase IA: MPR_1256.
2. Formamidopyrimidine nucleoside triphosphate => 2,5-Diaminopyrimidine nucleoside triphosphate. Formamidopyrimidine nucleoside triphosphate + H2O <=> 2,5-Diaminopyrimidine nucleoside triphosphate + Formate (R05046, EC 3.5.4.16). Catalysed by GTP cyclohydrolase IA: MPR_1256.
3. 2,5-Diaminopyrimidine nucleoside triphosphate <=> 2,5-Diamino-6-(5'-triphosphoryl-3',4'-trihydroxy-2'-oxopentyl)-amino-4-oxopyrimidine (R05048, EC 3.5.4.16). Catalysed by GTP cyclohydrolase IA: MPR_1256.
4. 2,5-Diamino-6-(5'-triphosphoryl-3',4'-trihydroxy-2'-oxopentyl)-amino-4-oxopyrimidine => 7,8-Dihydroneopterin 3'-triphosphate. 7,8-Dihydroneopterin 3'-triphosphate + H2O <=> 2,5-Diamino-6-(5'-triphosphoryl-3',4'-trihydroxy-2'-oxopentyl)-amino-4-oxopyrimidine (R04639, EC 3.5.4.16). Catalysed by GTP cyclohydrolase IA: MPR_1256.
5. 7,8-Dihydroneopterin 3'-triphosphate => Dihydroneopterin phosphate. Reaction R04638. No gene is listed for this step.
6. Dihydroneopterin phosphate => 7,8-Dihydroneopterin. Reaction R04621. No gene is listed for this step.
  Alternative to steps 5-6: 7,8-Dihydroneopterin 3'-triphosphate => 7,8-Dihydroneopterin. 7,8-Dihydroneopterin 3'-triphosphate + 3 H2O <=> 7,8-Dihydroneopterin + 3 Orthophosphate (R04620, EC 3.1.3.1). Catalysed by alkaline phosphatase: MPR_1668; alkaline phosphatase D: MPR_0153.
7. 7,8-Dihydroneopterin => 6-(Hydroxymethyl)-7,8-dihydropterin. 7,8-Dihydroneopterin <=> Glycolaldehyde + 6-(Hydroxymethyl)-7,8-dihydropterin (R03504, EC 4.1.2.25). Catalysed by 7,8-dihydroneopterin aldolase/epimerase/oxygenase: MPR_0012.
8. 6-(Hydroxymethyl)-7,8-dihydropterin => 6-Hydroxymethyl-7,8-dihydropterin diphosphate. Reaction R03503. No gene is listed for this step.
9. From the product of step 7: 6-(Hydroxymethyl)-7,8-dihydropterin => Dihydropteroate. 6-(Hydroxymethyl)-7,8-dihydropterin + 4-Aminobenzoate <=> Dihydropteroate + H2O (R03066, EC 2.5.1.15). Catalysed by dihydropteroate synthase: MPR_2599.
10. From the product of step 8: 6-Hydroxymethyl-7,8-dihydropterin diphosphate => Dihydropteroate. 6-Hydroxymethyl-7,8-dihydropterin diphosphate + 4-Aminobenzoate <=> Diphosphate + Dihydropteroate (R03067, EC 2.5.1.15). Catalysed by dihydropteroate synthase: MPR_2599.
11. Dihydropteroate => Dihydrofolate. ATP + Dihydropteroate + L-Glutamate <=> ADP + Orthophosphate + Dihydrofolate (R02237, EC 6.3.2.12, 6.3.2.17). Catalysed by dihydrofolate synthase / folylpolyglutamate synthase: MPR_2749.
12. Dihydrofolate <=> Tetrahydrofolate. Tetrahydrofolate + NAD+ <=> Dihydrofolate + NADH + H+ (R00936, EC 1.5.1.3). Catalysed by dihydrofolate reductase: MPR_0648. Alternatively: Tetrahydrofolate + NADP+ <=> Dihydrofolate + NADPH + H+ (R00939, EC 1.5.1.3). Catalysed by dihydrofolate reductase: MPR_0648.

PreQ1 biosynthesis, GTP => 7-Aminomethyl-7-deazaguanine (module M00988, partly present):
1. GTP => Formamidopyrimidine nucleoside triphosphate. Reaction R00428 (MPR_1256), as in step 1 of module M00126.
2. Formamidopyrimidine nucleoside triphosphate => 2,5-Diaminopyrimidine nucleoside triphosphate. Reaction R05046 (MPR_1256), as in step 2 of module M00126.
3. 2,5-Diaminopyrimidine nucleoside triphosphate => 2,5-Diamino-6-(5'-triphosphoryl-3',4'-trihydroxy-2'-oxopentyl)-amino-4-oxopyrimidine. Reaction R05048 (MPR_1256), as in step 3 of module M00126.
4. 2,5-Diamino-6-(5'-triphosphoryl-3',4'-trihydroxy-2'-oxopentyl)-amino-4-oxopyrimidine => 7,8-Dihydroneopterin 3'-triphosphate. Reaction R04639 (MPR_1256), as in step 4 of module M00126.
5. 7,8-Dihydroneopterin 3'-triphosphate => 6-Carboxy-5,6,7,8-tetrahydropterin. 7,8-Dihydroneopterin 3'-triphosphate + H2O <=> 6-Carboxy-5,6,7,8-tetrahydropterin + Acetaldehyde + Triphosphate (R09959, EC 4.1.2.50). Catalysed by 6-pyruvoyltetrahydropterin/6-carboxytetrahydropterin synthase: MPR_0251, MPR_2924.
6. 6-Carboxy-5,6,7,8-tetrahydropterin => 7-Carboxy-7-carbaguanine. 6-Carboxy-5,6,7,8-tetrahydropterin <=> 7-Carboxy-7-carbaguanine + Ammonia (R10002, EC 4.3.99.3). Catalysed by 7-carboxy-7-deazaguanine synthase: MPR_0687.
7. 7-Carboxy-7-carbaguanine => 7-Cyano-7-carbaguanine. Reaction R09978. No gene is listed for this step.
8. 7-Cyano-7-carbaguanine => 7-Aminomethyl-7-carbaguanine. Reaction R07605. No gene is listed for this step.

Further reactions:
  GTP => 2,5-Diamino-6-(5-phospho-D-ribosylamino)pyrimidin-4(3H)-one. GTP + 4 H2O <=> Formate + 2,5-Diamino-6-(5-phospho-D-ribosylamino)pyrimidin-4(3H)-one + 2 Orthophosphate (R00425, EC 3.5.4.25). Catalysed by 3,4-dihydroxy 2-butanone 4-phosphate synthase / GTP cyclohydrolase II: MPR_2693.
  7,8-Dihydroneopterin 3'-triphosphate => 6-Pyruvoyltetrahydropterin. 7,8-Dihydroneopterin 3'-triphosphate <=> 6-Pyruvoyltetrahydropterin + Triphosphate (R04286, EC 4.2.3.12). Catalysed by 6-pyruvoyltetrahydropterin/6-carboxytetrahydropterin synthase: MPR_0251, MPR_2924.
  7,8-Dihydroneopterin => 7,8-Dihydroxanthopterin. 7,8-Dihydroneopterin + Oxygen <=> 7,8-Dihydroxanthopterin + Formate + Glycolaldehyde (R11037, EC 1.13.11.81). Catalysed by 7,8-dihydroneopterin aldolase/epimerase/oxygenase: MPR_0012.
  7,8-Dihydroneopterin <=> 7,8-Dihydromonapterin (R11073, EC 5.1.99.8). Catalysed by 7,8-dihydroneopterin aldolase/epimerase/oxygenase: MPR_0012.
  Dihydrofolate <=> Folate. Dihydrofolate + NAD+ <=> Folate + NADH + H+ (R02235, EC 1.5.1.3). Catalysed by dihydrofolate reductase: MPR_0648.
  Folate => Tetrahydrofolate. Tetrahydrofolate + 2 NAD+ <=> Folate + 2 NADH + 2 H+ (R00937, EC 1.5.1.3). Catalysed by dihydrofolate reductase: MPR_0648.
  Tetrahydrofolate <=> THF-L-glutamate. ATP + Tetrahydrofolate + L-Glutamate <=> ADP + Orthophosphate + THF-L-glutamate (R00942, EC 6.3.2.17). Catalysed by dihydrofolate synthase / folylpolyglutamate synthase: MPR_2749.
  Folate => Tetrahydrofolate. Tetrahydrofolate + 2 NADP+ <=> Folate + 2 NADPH + 2 H+ (R00940, EC 1.5.1.3). Catalysed by dihydrofolate reductase: MPR_0648.
  Dihydrofolate <=> Folate. Dihydrofolate + NADP+ <=> Folate + NADPH + H+ (R02236, EC 1.5.1.3). Catalysed by dihydrofolate reductase: MPR_0648.
  Tetrahydrobiopterin => 4a-Hydroxytetrahydrobiopterin. L-Phenylalanine + Tetrahydrobiopterin + Oxygen <=> L-Tyrosine + 4a-Hydroxytetrahydrobiopterin (R07211, EC 1.14.16.1). Catalysed by phenylalanine-4-hydroxylase: MPR_3254.
  7,8-Dihydrobiopterin => Tetrahydrobiopterin. Tetrahydrobiopterin + NADP+ <=> 7,8-Dihydrobiopterin + NADPH + H+ (R11765, EC 1.5.1.3). Catalysed by dihydrofolate reductase: MPR_0648.
  Chorismate => 4-Amino-4-deoxychorismate. Chorismate + L-Glutamine <=> 4-Amino-4-deoxychorismate + L-Glutamate (R01716, EC 2.6.1.85). Catalysed by para-aminobenzoate synthetase component II: MPR_2506; para-aminobenzoate synthetase component I: MPR_2507.
  THF-polyglutamate <=> THF-polyglutamate. ATP + THF-polyglutamate(n) + L-Glutamate <=> ADP + Orthophosphate + THF-polyglutamate(n+1) (R04241, EC 6.3.2.17). Catalysed by dihydrofolate synthase / folylpolyglutamate synthase: MPR_2749.
